# Aminoacyl-tRNA biosynthesis - Brevibacterium spongiae
KEGG pathway bspo00970
Organism: Brevibacterium spongiae (Prokaryotes > Bacteria > Actinomycetota > Brevibacterium)
The steps and any description are KEGG's general ones. This genome's genes are matched to them by orthology.
Class: Genetic Information Processing > Translation

Reactions
L-Tyrosine => L-Tyrosyl-tRNA(Tyr). ATP + L-Tyrosine + tRNA(Tyr) <=> AMP + Diphosphate + L-Tyrosyl-tRNA(Tyr) (R02918, EC 6.1.1.1). Catalysed by tyrosyl-tRNA synthetase: tyrS (L1F31_11260).
L-Alanine => L-Alanyl-tRNA. ATP + L-Alanine + tRNA(Ala) <=> AMP + Diphosphate + L-Alanyl-tRNA (R03038, EC 6.1.1.7). Catalysed by alanyl-tRNA synthetase: alaS (L1F31_10210).
L-Arginine => L-Arginyl-tRNA(Arg). ATP + L-Arginine + tRNA(Arg) <=> AMP + Diphosphate + L-Arginyl-tRNA(Arg) (R03646, EC 6.1.1.19). Catalysed by arginyl-tRNA synthetase: argS (L1F31_00175).
L-Asparaginyl-tRNA(Asn) => L-Aspartyl-tRNA(Asn). L-Asparaginyl-tRNA(Asn) + L-Glutamate + Orthophosphate + ADP <=> L-Aspartyl-tRNA(Asn) + L-Glutamine + ATP + H2O (R04212, EC 6.3.5.6). Catalysed by aspartyl-tRNA(Asn)/glutamyl-tRNA(Gln) amidotransferase subunit A: L1F31_01270, L1F31_01920, L1F31_06320, gatA (L1F31_12625); aspartyl-tRNA(Asn)/glutamyl-tRNA(Gln) amidotransferase subunit B: gatB (L1F31_12620); aspartyl-tRNA(Asn)/glutamyl-tRNA(Gln) amidotransferase subunit C: gatC (L1F31_12630).
L-Cysteine => L-Cysteinyl-tRNA(Cys). ATP + L-Cysteine + tRNA(Cys) <=> AMP + Diphosphate + L-Cysteinyl-tRNA(Cys) (R03650, EC 6.1.1.16). Catalysed by cysteinyl-tRNA synthetase: cysS (L1F31_15425).
Glutaminyl-tRNA => L-Glutamyl-tRNA(Gln). Glutaminyl-tRNA + L-Glutamate + Orthophosphate + ADP <=> L-Glutamyl-tRNA(Gln) + L-Glutamine + ATP + H2O (R03905, EC 6.3.5.7). Catalysed by aspartyl-tRNA(Asn)/glutamyl-tRNA(Gln) amidotransferase subunit A: L1F31_01270, L1F31_01920, L1F31_06320, gatA; aspartyl-tRNA(Asn)/glutamyl-tRNA(Gln) amidotransferase subunit B: gatB; aspartyl-tRNA(Asn)/glutamyl-tRNA(Gln) amidotransferase subunit C: gatC.
Glycine => Glycyl-tRNA(Gly). ATP + Glycine + tRNA(Gly) <=> AMP + Diphosphate + Glycyl-tRNA(Gly) (R03654, EC 6.1.1.14). Catalysed by glycyl-tRNA synthetase: L1F31_10560.
L-Histidine => L-Histidyl-tRNA(His). ATP + L-Histidine + tRNA(His) <=> AMP + Diphosphate + L-Histidyl-tRNA(His) (R03655, EC 6.1.1.21). Catalysed by histidyl-tRNA synthetase: hisS (L1F31_10235).
L-Isoleucine => L-Isoleucyl-tRNA(Ile). ATP + L-Isoleucine + tRNA(Ile) <=> AMP + Diphosphate + L-Isoleucyl-tRNA(Ile) (R03656, EC 6.1.1.5). Catalysed by isoleucyl-tRNA synthetase: ileS (L1F31_08555).
L-Leucine => L-Leucyl-tRNA. ATP + L-Leucine + tRNA(Leu) <=> AMP + Diphosphate + L-Leucyl-tRNA (R03657, EC 6.1.1.4). Catalysed by leucyl-tRNA synthetase: leuS (L1F31_10460).
L-Lysine => L-Lysyl-tRNA. ATP + L-Lysine + tRNA(Lys) <=> AMP + Diphosphate + L-Lysyl-tRNA (R03658, EC 6.1.1.6). Catalysed by lysyl-tRNA synthetase, class II: lysS (L1F31_05330).
L-Methionine => L-Methionyl-tRNA. ATP + L-Methionine + tRNA(Met) <=> AMP + Diphosphate + L-Methionyl-tRNA (R03659, EC 6.1.1.10). Catalysed by methionyl-tRNA synthetase: metG (L1F31_13935).
L-Methionyl-tRNA + 10-Formyltetrahydrofolate <=> Tetrahydrofolate + N-Formylmethionyl-tRNA (R03940, EC 2.1.2.9). Catalysed by methionyl-tRNA formyltransferase: L1F31_10095.
L-Phenylalanine => L-Phenylalanyl-tRNA(Phe). ATP + L-Phenylalanine + tRNA(Phe) <=> AMP + Diphosphate + L-Phenylalanyl-tRNA(Phe) (R03660, EC 6.1.1.20). Catalysed by phenylalanyl-tRNA synthetase alpha chain: L1F31_11620; phenylalanyl-tRNA synthetase beta chain: pheT (L1F31_11615).
L-Proline => L-Prolyl-tRNA(Pro). ATP + L-Proline + tRNA(Pro) <=> AMP + Diphosphate + L-Prolyl-tRNA(Pro) (R03661, EC 6.1.1.15). Catalysed by prolyl-tRNA synthetase: L1F31_12025.
L-Serine => L-Seryl-tRNA(Ser). ATP + L-Serine + tRNA(Ser) <=> AMP + Diphosphate + L-Seryl-tRNA(Ser) (R03662, EC 6.1.1.11). Catalysed by seryl-tRNA synthetase: serS (L1F31_16335).
L-Threonine => L-Threonyl-tRNA(Thr). ATP + L-Threonine + tRNA(Thr) <=> AMP + Diphosphate + L-Threonyl-tRNA(Thr) (R03663, EC 6.1.1.3). Catalysed by threonyl-tRNA synthetase: thrS (L1F31_10310).
L-Tryptophan => L-Tryptophanyl-tRNA(Trp). ATP + L-Tryptophan + tRNA(Trp) <=> AMP + Diphosphate + L-Tryptophanyl-tRNA(Trp) (R03664, EC 6.1.1.2). Catalysed by tryptophanyl-tRNA synthetase: trpS (L1F31_02040), trpS (L1F31_06190).
L-Valine => L-Valyl-tRNA(Val). ATP + L-Valine + tRNA(Val) <=> AMP + Diphosphate + L-Valyl-tRNA(Val) (R03665, EC 6.1.1.9). Catalysed by valyl-tRNA synthetase: valS (L1F31_08540).
L-Aspartate => L-Aspartyl-tRNA(Asp). tRNA(Asp) + L-Aspartate + ATP <=> L-Aspartyl-tRNA(Asp) + Diphosphate + AMP (R05577, EC 6.1.1.12). Catalysed by aspartyl-tRNA synthetase: aspS (L1F31_10230).
L-Glutamate => L-Glutamyl-tRNA(Glu). tRNA(Glu) + L-Glutamate + ATP <=> L-Glutamyl-tRNA(Glu) + Diphosphate + AMP (R05578, EC 6.1.1.17). Catalysed by glutamyl-tRNA synthetase: gluQRS (L1F31_08890), gltX (L1F31_12410).
L-Serine => L-Seryl-tRNA(Sec). ATP + L-Serine + tRNA(Sec) <=> AMP + Diphosphate + L-Seryl-tRNA(Sec) (R08218, EC 6.1.1.11). Catalysed by seryl-tRNA synthetase: serS.
L-Seryl-tRNA(Sec) => L-Selenocysteinyl-tRNA(Sec). L-Seryl-tRNA(Sec) + Selenophosphoric acid <=> L-Selenocysteinyl-tRNA(Sec) + Orthophosphate (R08219, EC 2.9.1.1). Catalysed by L-seryl-tRNA(Ser) seleniumtransferase: selA (L1F31_18270).

Other genes on the map
L1F31_00045: tRNA-Ala [K14218]
L1F31_00090: tRNA-Ala [K14218]
L1F31_08700: tRNA-Ala [K14218]
L1F31_08765: tRNA-Ala [K14218]
L1F31_08260: tRNA-Arg [K14219]
L1F31_08415: tRNA-Arg [K14219]
L1F31_15105: tRNA-Arg [K14219]
L1F31_16130: tRNA-Arg [K14219]
L1F31_08905: tRNA-Asn [K14220]
L1F31_12210: tRNA-Asn [K14220]
L1F31_04115: tRNA-Asp [K14221]
L1F31_10330: tRNA-Cys [K14222]
L1F31_06370: tRNA-Gln [K14223]
L1F31_12400: tRNA-Gln [K14223]
L1F31_04120: tRNA-Glu [K14224]
L1F31_12395: tRNA-Glu [K14224]
L1F31_05520: tRNA-Gly [K14225]
L1F31_08500: tRNA-Gly [K14225]
L1F31_10335: tRNA-Gly [K14225]
L1F31_12790: tRNA-His [K14226]
L1F31_00040: tRNA-Ile [K14227]
L1F31_00285: tRNA-Leu [K14228]
L1F31_06480: tRNA-Leu [K14228]
L1F31_09635: tRNA-Leu [K14228]
L1F31_09980: tRNA-Leu [K14228]
L1F31_12925: tRNA-Leu [K14228]
L1F31_12820: tRNA-Lys [K14229]
L1F31_15780: tRNA-Lys [K14229]
L1F31_05750: tRNA-Met [K14230]
L1F31_08185: tRNA-Met [K14230]
L1F31_08935: tRNA-Ile [K14230]
L1F31_04110: tRNA-Phe [K14231]
L1F31_08495: tRNA-Pro [K14232]
L1F31_09045: tRNA-Pro [K14232]
L1F31_11000: tRNA-Pro [K14232]
L1F31_04475: tRNA-Ser [K14233]
L1F31_04810: tRNA-Ser [K14233]
L1F31_16245: tRNA-Ser [K14233]
L1F31_16295: tRNA-Ser [K14233]
L1F31_05115: tRNA-Thr [K14234]
L1F31_05745: tRNA-Thr [K14234]
L1F31_15355: tRNA-Thr [K14234]
L1F31_05820: tRNA-Trp [K14235]
L1F31_05725: tRNA-Tyr [K14236]
L1F31_09035: tRNA-Val [K14237]
L1F31_10320: tRNA-Val [K14237]
L1F31_10325: tRNA-Val [K14237]
L1F31_18275: tRNA-Sec [K14238]
